Biotin biosynthesis in Aspergillus sclerotialis

Class: Cofactor biosynthesis. Proteins placed by automatic annotation (unreviewed entries).

Other members. Genes: PHISCL_01536 (A0A3A2ZUS9), PHISCL_01537 (A0A3A3A328)
